Organism: Sus scrofa

Ligands in cell-cell communication lists:
BMP10: listed by ConnectomeDB2025; inferred from the human pair; PMID 17068149, 22718755, 32238803
BMP6: listed by ConnectomeDB2025; inferred from the human pair; PMID 10504300
GDF2: listed by ConnectomeDB2025; inferred from the human pair; PMID 15851468, 17068149, 17311849, 19956691, 22718755, 23029472, 32238803
GDF9: listed by ConnectomeDB2025; inferred from the human pair; PMID 14684852
TGFB1 (Transforming growth factor beta-1 proprotein): listed by ConnectomeDB2025; inferred from the human pair; PMID 10716993
TGFB3 (Transforming growth factor beta-3 proprotein): listed by ConnectomeDB2025; inferred from the human pair; PMID 10187774

Receptor: ACVRL1